EMBL GEMs Afipia felis ATCC 53690: Lipids
Organism: Afipia felis ATCC 53690
6 reactions and 4 genes.
The model file names no subsystems; reactions are grouped by the subsystem or pathway that their identifiers have in BiGG, VMH, KEGG or MetaCyc, so a group may be only a fragment of its pathway.

- Acetyl-CoA + Decanoyl CoA ⇌ 3-Oxododecanoyl-CoA + Coenzyme A in the cytosol. Acetyl CoA C acyltransferase  decanoyl CoA (EC 2.3.1.16), no gene assigned.
- Acetyl-CoA + Dodecanoyl CoA n C120CoA ⇌ 3-Oxotetradecanoyl-CoA + Coenzyme A in the cytosol. Acetyl CoA C acyltransferase  dodecanoyl CoA, no gene assigned.
- O2 + 2 2-Methylbutanoyl-CoA → 2 H2O + 2 Trans-2-Methylbut-2-enoyl-CoA in the cytosol. Acyl CoA dehydrogenase  2 methylbutnoyl CoA (EC 1.3.99.2), encoded by WP_002716939.1.
- Nicotinamide adenine dinucleotide + Decanoyl CoA ⇌ Trans-Dec-2-enoyl-CoA + H+ + Nicotinamide adenine dinucleotide - reduced in the cytosol. Acyl CoA dehydrogenase  decanoyl CoA (EC 1.1.1, 1.3.99.3), encoded by WP_002715492.1 or WP_002716939.1.
- Nicotinamide adenine dinucleotide + Dodecanoyl CoA n C120CoA ⇌ H+ + Nicotinamide adenine dinucleotide - reduced + Trans Dodec 2 enoyl CoA in the cytosol. Acyl CoA dehydrogenase  dodecanoyl CoA, encoded by WP_002715492.1 or WP_002716939.1.
- Acetyl-CoA + 17 H+ + 6 Malonyl-CoA + 12 Nicotinamide adenine dinucleotide phosphate - reduced → 6 CO2 + 7 Coenzyme A + 5 H2O + 12 Nicotinamide adenine dinucleotide phosphate + Tetradecanoate (n-C14:0) in the cytosol. B-ketoacyl synthetase (n-C14:0) (EC 2.3.1.41), encoded by WP_002716175.1 and WP_002718421.1.

Genes: WP_002716939.1, WP_002715492.1, WP_002716175.1, WP_002718421.1